MapMan bin: Coenzyme metabolism > tetrahydrofolate metabolism > tetrahydrofolate (THF) interconversions > 5,10-methenyl-THF synthetase
Species: Cardamine hirsuta
Database: MapMan bin assignment (PLAZA 5.0)
Identifier: 7.5.7.3
Parent bin: Coenzyme metabolism > tetrahydrofolate metabolism > tetrahydrofolate (THF) interconversions

Genes assigned to this bin (1):
- CARHR070270
